XMP biosynthesis via de novo pathway in Sphingobacterium spiritivorum ATCC 33861

Class: Purine metabolism. Proteins placed by automatic annotation (unreviewed entries).

Sub-pathway: XMP from IMP
Step 1 of 1: IMP dehydrogenase (EC 1.1.1.205). Genes: guaB (HMPREF0766_12858, D7VPD8)
  IMP + NAD(+) + H2O = XMP + NADH + H(+) [RHEA:11708]
